AGORA2 Bifidobacterium animalis ERR2221385: Vitamin B6 metabolism
Organism: Bifidobacterium animalis ERR2221385
7 reactions and 6 genes.

reaction | equation | compartment | EC | gene rule | PMID
Erythrose 4-phosphate dehydrogenase | D-Erythrose 4-phosphate + Water + Nicotinamide adenine dinucleotide <-> 4-Phospho-D-erythronate + 2 proton + Nicotinamide adenine dinucleotide - reduced | cytosol | 1.2.1.72 | ERR2221385.contigs.RAST.CDS.333 | -
Pyridoxine biosynthesis glutamine amidotransferase | Glyceraldehyde 3-phosphate + L-glutamine + D-ribulose 5-phosphate(2-) -> L-glutamate + 3 Water + proton + hydrogenphosphate + Pyridoxal 5-phosphate | cytosol | 2.4.2.- | ERR2221385.contigs.RAST.CDS.579 or ERR2221385.contigs.RAST.CDS.578 | -
O-Phospho-4-hydroxy-L-threonine:2-oxoglutarate aminotransferase | L-glutamate + 2-Oxo-3-hydroxy-4-phosphobutanoate <-> 2-Oxoglutarate + O-Phospho-4-hydroxy-L-threonine | cytosol | 2.6.1.52 | ERR2221385.contigs.RAST.CDS.991 | -
4-Hydroxy-L-threonine synthase | Water + O-Phospho-4-hydroxy-L-threonine -> 4-Hydroxy-L-threonine + hydrogenphosphate | cytosol | 4.2.3.1 | ERR2221385.contigs.RAST.CDS.1428 | -
Pyridoxamine Kinase | ATP + Pyridoxamine -> ADP + proton + Pyridoxamine 5-phosphate | cytosol | 2.7.1.35 | ERR2221385.contigs.RAST.CDS.1111 | -
Pyridoxal Kinase | ATP + Pyridoxal -> ADP + proton + Pyridoxal 5-phosphate | cytosol | 2.7.1.35 | ERR2221385.contigs.RAST.CDS.1111 | -
Pyridoxine Kinase | ATP + Pyridoxine -> ADP + proton + Pyridoxine 5-phosphate | cytosol | 2.7.1.35 | ERR2221385.contigs.RAST.CDS.1111 | -

Genes: ERR2221385.contigs.RAST.CDS.1428, ERR2221385.contigs.RAST.CDS.333, ERR2221385.contigs.RAST.CDS.991, ERR2221385.contigs.RAST.CDS.579, ERR2221385.contigs.RAST.CDS.578, ERR2221385.contigs.RAST.CDS.1111